Organism: Nothobranchius furzeri. Proteins placed by automatic annotation (unreviewed entries).

Sub-pathway: (R)-mevalonate from acetyl-CoA
Step 2 of 3: hydroxymethylglutaryl-CoA synthase (EC 2.3.3.10). Genes: HMGCS1 (A0A1A8A307)
  acetoacetyl-CoA + acetyl-CoA + H2O = (3S)-3-hydroxy-3-methylglutaryl-CoA + CoA + H(+) [RHEA:10188]
Step 3 of 3: hydroxymethylglutaryl-CoA reductase (NADPH) (EC 1.1.1.34). Genes: HMGCR (A0A1A7ZH89)
  (R)-mevalonate + 2 NADP(+) + CoA = (3S)-3-hydroxy-3-methylglutaryl-CoA + 2 NADPH + 2 H(+) [RHEA:15989]

Pathway: (R)-mevalonate biosynthesis (metabolic intermediate biosynthesis) in Nothobranchius furzeri.
